L-rhamnose metabolism in Martinezella multihospitum

Class: Carbohydrate metabolism. Proteins placed by automatic annotation (unreviewed entries).

Member: L-rhamnose mutarotase (EC 5.1.3.32). Genes: rhaM (GA0061103_1448, A0A1C3U3Q0)
  alpha-L-rhamnose = beta-L-rhamnose [RHEA:25584]
